2-deoxy-D-ribose 1-phosphate degradation in Providencia alcalifaciens DSM 30120

Class: Carbohydrate degradation. Proteins placed by automatic annotation (unreviewed entries).

Sub-pathway: D-glyceraldehyde 3-phosphate and acetaldehyde from 2-deoxy-alpha-D-ribose 1-phosphate
Step 2 of 2: deoxyribose-phosphate aldolase (EC 4.1.2.4). Genes: deoC (PROVALCAL_00114, B6X9W8), deoC (PROVALCAL_01340, B6XDB8)
  2-deoxy-D-ribose 5-phosphate = D-glyceraldehyde 3-phosphate + acetaldehyde [RHEA:12821]
